XMP biosynthesis via de novo pathway in Saccharothrix saharensis

Class: Purine metabolism. Proteins placed by automatic annotation (unreviewed entries).

Sub-pathway: XMP from IMP
Step 1 of 1: IMP dehydrogenase (EC 1.1.1.205). Genes: guaB (FHX81_4988, A0A543JI82)
  IMP + NAD(+) + H2O = XMP + NADH + H(+) [RHEA:11708]
